7,8-dihydroneopterin triphosphate biosynthesis in Flavihumibacter petaseus NBRC 106054

Class: Cofactor biosynthesis. Proteins placed by automatic annotation (unreviewed entries).

Sub-pathway: 7,8-dihydroneopterin triphosphate from GTP
Step 1 of 1: GTP cyclohydrolase I (EC 3.5.4.16). Genes: folE (FPE01S_06_00680, A0A0E9N6K5)
  GTP + H2O = 7,8-dihydroneopterin 3'-triphosphate + formate + H(+) [RHEA:17473]
